Organism: Mus musculus (translated from human by orthology)
Evidence: text mining, prediction, high-throughput screens or automatic expansion of pathway diagrams; not curated as such by hand

Text-mined or predicted regulation:
Transcription factors without a cited paper, each regulates transcription of [this gene product]: Ctcf, Ep300 [ENCODE-distal]; E2f1 [RegNetwork, TRED, DoRothEA confidence D]; Egr1, Ets1, Mitf [PAZAR, DoRothEA confidence D]; Myc [ENCODE-proximal]

Target: Sgsh
Identifier: Q9EQ08